GDP-alpha-D-mannose biosynthesis in Marinobacter vulgaris

Class: Nucleotide-sugar biosynthesis. Proteins placed by automatic annotation (unreviewed entries).

Sub-pathway: GDP-alpha-D-mannose from alpha-D-mannose 1-phosphate (GTP route)
Step 1 of 1: mannose-1-phosphate guanylyltransferase (EC 2.7.7.13); mannose-6-phosphate isomerase (EC 5.3.1.8). Genes: DIT71_16415 (A0A2V3ZFU4)
  alpha-D-mannose 1-phosphate + GTP + H(+) = GDP-alpha-D-mannose + diphosphate [RHEA:15229]
  D-mannose 6-phosphate = D-fructose 6-phosphate [RHEA:12356]
